1-deoxy-D-xylulose 5-phosphate biosynthesis in Aquabacter spiritensis

Class: Metabolic intermediate biosynthesis. Proteins placed by automatic annotation (unreviewed entries).

Sub-pathway: 1-deoxy-D-xylulose 5-phosphate from D-glyceraldehyde 3-phosphate and pyruvate
Step 1 of 1: 1-deoxy-D-xylulose-5-phosphate synthase (EC 2.2.1.7). Genes: dxs (EDC64_101101, A0A4R3M3J2)
  D-glyceraldehyde 3-phosphate + pyruvate + H(+) = 1-deoxy-D-xylulose 5-phosphate + CO2 [RHEA:12605]
